Ribosome - Streptomyces bingchenggensis
KEGG pathway sbh03010
Organism: Streptomyces bingchenggensis (Prokaryotes > Bacteria > Actinomycetota > Streptomyces)
Genes are placed on KEGG's reference pathway by orthology. The organism may not use every step.
Class: Genetic Information Processing > Translation

Genes:
- rpsA (SBI_07988): 30S ribosomal protein S1 [K02945]
- rpsB (SBI_03451): 30S ribosomal protein S2 [K02967]
- rpsC (SBI_06195): 30S ribosomal protein S3 [K02982]
- rpsD (SBI_02381): 30S ribosomal protein S4 [K02986]
- rpsD (SBI_06216): 30S ribosomal protein S4 [K02986]
- rpsE (SBI_06206): 30S ribosomal protein S5 [K02988]
- rpsF (SBI_05356): 30S ribosomal protein S6 [K02990]
- rpsG (SBI_06168): 30S ribosomal protein S7 [K02992]
- rpsH (SBI_06203): 30S ribosomal protein S8 [K02994]
- rpsI (SBI_06226): 30S ribosomal protein S9 [K02996]
- rpsJ (SBI_06188): 30S ribosomal protein S10 [K02946]
- rpsK (SBI_06215): 30S ribosomal protein S11 [K02948]
- rpsL (SBI_06167): 30S ribosomal protein S12 [K02950]
- rpsM (SBI_06214): 30S ribosomal protein S13 [K02952]
- rpsN (SBI_01449): 30S ribosomal protein S14 [K02954]
- rpsN (SBI_06202): 30S ribosomal protein S14 [K02954]
- rpsO (SBI_03369): 30S ribosomal protein S15 [K02956]
- rpsP (SBI_03467): 30S ribosomal protein S16 [K02959]
- rpsQ (SBI_06198): 30S ribosomal protein S17 [K02961]
- rpsR1 (SBI_01453): 30S ribosomal protein S18 [K02963]
- rpsR2 (SBI_05354): 30S ribosomal protein S18 [K02963]
- rpsS (SBI_06193): 30S ribosomal protein S19 [K02965]
- rpsT (SBI_07152): 30S ribosomal protein S20 [K02968]
- rplA (SBI_06161): 50S ribosomal protein L1 [K02863]
- rplB (SBI_06192): 50S ribosomal protein L2 [K02886]
- rplC (SBI_06189): 50S ribosomal protein L3 [K02906]
- rplD (SBI_06190): 50S ribosomal protein L4 [K02926]
- rplE (SBI_06201): 50S ribosomal protein L5 [K02931]
- rplF (SBI_06204): 50S ribosomal protein L6 [K02933]
- rplL (SBI_06164): 50S ribosomal protein L7/L12 [K02935]
- rplI (SBI_05353): 50S ribosomal protein L9 [K02939]
- rplJ (SBI_06163): 50S ribosomal protein L10 [K02864]
- rplK (SBI_06160): 50S ribosomal protein L11 [K02867]
- rplM (SBI_06225): 50S ribosomal protein L13 [K02871]
- rplN (SBI_06199): 50S ribosomal protein L14 [K02874]
- rplO (SBI_06208): 50S ribosomal protein L15 [K02876]
- rplP (SBI_06196): 50S ribosomal protein L16 [K02878]
- rplQ (SBI_06218): 50S ribosomal protein L17 [K02879]
- rplR (SBI_06205): 50S ribosomal protein L18 [K02881]
- rplS (SBI_03464): 50S ribosomal protein L19 [K02884]
- rplT (SBI_02543): 50S ribosomal protein L20 [K02887]
- rplU (SBI_07125): 50S ribosomal protein L21 [K02888]
- rplV (SBI_06194): 50S ribosomal protein L22 [K02890]
- rplW (SBI_06191): putative 50S ribosomal protein L23 [K02892]
- rplX (SBI_06200): 50S ribosomal protein L24 [K02895]
- rplY (SBI_04348): 50S ribosomal protein L25/general stress protein Ctc [K02897]
- rpmA (SBI_07126): 50S ribosomal protein L27 [K02899]
- rpmB (SBI_03498): 50S ribosomal protein L28 [K02902]
- rpmC (SBI_06197): 50S ribosomal protein L29 [K02904]
- rpmD (SBI_06207): 50S ribosomal protein L30 [K02907]
- rpmE1 (SBI_01451): 50S ribosomal protein L31 type B [K02909]
- rpmE2 (SBI_01495): 50S ribosomal protein L31 type B [K02909]
- rpmE (SBI_03791): 50S ribosomal protein L31 [K02909]
- rpmF (SBI_03491): 50S ribosomal protein L32 [K02911]
- rpmG (SBI_01450): 50S ribosomal protein L33 [K02913]
- rpmG (SBI_01496): 50S ribosomal protein L33 [K02913]
- rpmG (SBI_06151): 50S ribosomal protein L33 [K02913]
- rpmH (SBI_05382): 50S ribosomal protein L34 [K02914]
- rpmI (SBI_02544): 50S ribosomal protein L35 [K02916]
- SBI_01494: 50S ribosomal protein L36 [K02919]
- rpmJ (SBI_06213): 50S ribosomal protein L36 [K02919]
- SBI_r10: 16S ribosomal RNA [K01977]
- SBI_r7: 16S ribosomal RNA [K01977]
- SBI_r16: 16S ribosomal RNA [K01977]
- SBI_r6: 16S ribosomal RNA [K01977]
- SBI_r3: 16S ribosomal RNA [K01977]
- SBI_r13: 16S ribosomal RNA [K01977]
- SBI_r11: 23S ribosomal RNA [K01980]
- SBI_r8: 23S ribosomal RNA [K01980]
- SBI_r5: 23S ribosomal RNA [K01980]
- SBI_r2: 23S ribosomal RNA [K01980]
- SBI_r17: 23S ribosomal RNA [K01980]
- SBI_r14: 23S ribosomal RNA [K01980]
- SBI_r1: 5S ribosomal RNA [K01985]
- SBI_r18: 5S ribosomal RNA [K01985]
- SBI_r4: 5S ribosomal RNA [K01985]
- SBI_r12: 5S ribosomal RNA [K01985]
- SBI_r9: 5S ribosomal RNA [K01985]
- SBI_r15: 5S ribosomal RNA [K01985]
